# D-Amino acid metabolism - Truepera radiovictrix
KEGG pathway tra00470
Organism: Truepera radiovictrix (Prokaryotes > Bacteria > Deinococcota > Truepera)
Derived from the reference map by orthology, which does not show that the pathway is active here.
Class: Metabolism > Metabolism of other amino acids

Reactions
  L-Alanine <=> D-Alanine (R00401, EC 5.1.1.1). Catalysed by alanine racemase: Trad_2439.
  D-Alanine => D-Alanyl-D-alanine. ATP + 2 D-Alanine <=> ADP + Orthophosphate + D-Alanyl-D-alanine (R01150, EC 6.3.2.4). Catalysed by D-alanine-D-alanine ligase: Trad_1576.
  D-Glutamine => D-Glutamate. D-Glutamine + H2O <=> D-Glutamate + Ammonia (R01579, EC 3.5.1.2). Catalysed by phosphoribosylformylglycinamidine synthase subunit PurQ / glutaminase: Trad_1555.
  D-Glutamate => UDP-N-acetylmuramoyl-L-alanyl-D-glutamate. ATP + UDP-N-acetylmuramoyl-L-alanine + D-Glutamate <=> ADP + Orthophosphate + UDP-N-acetylmuramoyl-L-alanyl-D-glutamate (R02783, EC 6.3.2.9). Catalysed by UDP-N-acetylmuramoylalanine--D-glutamate ligase: Trad_1604.
  N-Acetyl-D-glutamate <=> N-Acetyl-L-glutamate (R13097, EC 5.1.1.25). Catalysed by L-Ala-D/L-Glu epimerase / N-acetyl-D-glutamate racemase: Trad_2213.
  L-Glutamate <=> D-Glutamate (R00260, EC 5.1.1.3). Catalysed by glutamate racemase: Trad_0481.
  L-Proline <=> D-Proline (R01255, EC 5.1.1.4). Catalysed by proline racemase: Trad_0841.
  meso-2,6-Diaminoheptanedioate => L-Lysine. meso-2,6-Diaminoheptanedioate <=> L-Lysine + CO2 (R00451, EC 4.1.1.20). Catalysed by diaminopimelate decarboxylase: Trad_0134.
